LPS lipid A biosynthesis in Rhodobacter aestuarii

Class: Bacterial outer membrane biogenesis. Proteins placed by automatic annotation (unreviewed entries).

Member: UDP-N-acetylglucosamine diphosphorylase (EC 2.7.7.23); glucosamine-1-phosphate N-acetyltransferase (EC 2.3.1.157). Genes: glmU (SAMN05421580_109110, A0A1N7P733)
  N-acetyl-alpha-D-glucosamine 1-phosphate + UTP + H(+) = UDP-N-acetyl-alpha-D-glucosamine + diphosphate [RHEA:13509]
  alpha-D-glucosamine 1-phosphate + acetyl-CoA = N-acetyl-alpha-D-glucosamine 1-phosphate + CoA + H(+) [RHEA:13725]
Member: UDP-3-O-(3-hydroxymyristoyl)glucosamine N-acyltransferase (EC 2.3.1.191). Genes: lpxD (SAMN05421580_101631, A0A1N7JDE9)
  a UDP-3-O-[(3R)-3-hydroxyacyl]-alpha-D-glucosamine + a (3R)-hydroxyacyl-[ACP] = a UDP-2-N,3-O-bis[(3R)-3-hydroxyacyl]-alpha-D-glucosamine + holo-[ACP] + H(+) [RHEA:53836]
